7-cyano-7-deazaguanine biosynthesis in Crateriforma conspicua

Class: Purine metabolism. Proteins placed by automatic annotation (unreviewed entries).

Member: 6-carboxytetrahydropterin synthase (EC 4.1.2.50). Genes: queD_1 (Pan14r_12050, A0A5C5Y2M7), queD_2 (Pan14r_21870, A0A5C5Y3R9)
  7,8-dihydroneopterin 3'-triphosphate + H2O = 6-carboxy-5,6,7,8-tetrahydropterin + triphosphate + acetaldehyde + 2 H(+) [RHEA:27966]
Member: 7-carboxy-7-deazaguanine synthase (EC 4.3.99.3). Genes: queE (Pan14r_01610, A0A5C5Y030)
  6-carboxy-5,6,7,8-tetrahydropterin + H(+) = 7-carboxy-7-carbaguanine + NH4(+) [RHEA:27974]
Member: 7-cyano-7-deazaguanine synthase (EC 6.3.4.20). Genes: queC (Pan14r_31940, A0A5C5Y590)
  7-carboxy-7-carbaguanine + NH4(+) + 2 ATP = 7-cyano-7-carbaguanine + 2 AMP + 2 diphosphate + 2 H(+) [RHEA:27982]
